Organism: Methylomonas koyamae. Proteins placed by automatic annotation (unreviewed entries).

Sub-pathway: FMN from riboflavin (ATP route)
Step 1 of 1: riboflavin kinase (EC 2.7.1.26); FAD synthase (EC 2.7.7.2). Genes: A1355_02500 (A0A177NTH5)
  riboflavin + ATP = FMN + ADP + H(+) [RHEA:14357]
  FMN + ATP + H(+) = FAD + diphosphate [RHEA:17237]

Pathway: FMN biosynthesis (cofactor biosynthesis) in Methylomonas koyamae.
